# Methane metabolism - Arenibacter antarcticus
KEGG pathway aanr00680
Organism: Arenibacter antarcticus (Prokaryotes > Bacteria > Bacteroidota > Arenibacter)
Projected from a reference pathway through KEGG orthologs, so not all of it need apply to this organism.
Only part of this genome's gene assignments is listed here.
Class: Metabolism > Energy metabolism

Methane is metabolized principally by methanotrophs and methanogens in the global carbon cycle. Methanotrophs consume methane as the only source of carbon, while methanogens produce methane as a metabolic byproduct. Methylotrophs, which are microorganisms that can obtain energy for growth by oxidizing one-carbon compounds, such as methanol and methane, are situated between methanotrophs and methanogens. Methanogens can obtain energy for growth by converting a limited number of substrates to methane under anaerobic conditions. Three types of methanogenic pathways are known: CO2 to methane, methanol to methane, and acetate to methane. Methanogens use 2-mercaptoethanesulfonate (CoM; coenzyme M) as the terminal methyl carrier in methanogenesis and have four enzymes for CoM biosynthesis. Coenzyme B-Coenzyme M heterodisulfide reductase (Hdr), requiring for the final reaction steps of methanogenic pathway, is divided into two types: cytoplasmic HdrABC in most methanogens and membrane-bound HdrED in Methanosarcina species. In methanotrophs and methyltrophs methane is oxidized to form formaldehyde, which is at the diverging point for further oxidation to CO2 for energy source and assimilation for biosynthesis. There are three pathways that convert formaldehyde to C2 or C3 compounds: serine pathway, ribulose monophosphate pathway, and xylulose monophosphate pathway. The first two pathways are found in prokaryotes and the third is found in yeast. As a special case of methylotrophs, various amines can be used as carbon sources in trimethylamine metabolism.

## Formaldehyde assimilation, ribulose monophosphate pathway (module M00345, complete in this genome)
Step 1: D-Ribulose 5-phosphate + Formaldehyde <=> D-arabino-Hex-3-ulose 6-phosphate (R05338, EC 4.1.2.43). Catalysed by 3-hexulose-6-phosphate synthase: rmpA (KCTC52924_02721), hxlA (KCTC52924_02820).
Step 2: D-arabino-Hex-3-ulose 6-phosphate <=> D-Fructose 6-phosphate (R05339, EC 5.3.1.27). Catalysed by 6-phospho-3-hexuloisomerase: rmpB (KCTC52924_02720).
Step 3: D-Fructose 6-phosphate => D-Fructose 1,6-bisphosphate. ATP + D-Fructose 6-phosphate <=> ADP + D-Fructose 1,6-bisphosphate (R00756, EC 2.7.1.11). Catalysed by 6-phosphofructokinase 1: pfkA (KCTC52924_02884).
Step 4: D-Fructose 1,6-bisphosphate <=> D-Glyceraldehyde 3-phosphate. D-Fructose 1,6-bisphosphate <=> Glycerone phosphate + D-Glyceraldehyde 3-phosphate (R01068, EC 4.1.2.13). Catalysed by fructose-bisphosphate aldolase, class II: fda (KCTC52924_00825); fructose-bisphosphate aldolase, class I: fbaB (KCTC52924_03576).

## Formaldehyde assimilation, serine pathway (module M00346, partly present)
Step 1: Glycine => L-Serine. 5,10-Methylenetetrahydrofolate + Glycine + H2O <=> Tetrahydrofolate + L-Serine (R00945, EC 2.1.2.1). Catalysed by glycine hydroxymethyltransferase: glyA (KCTC52924_03921).
Step 2: L-Serine => Hydroxypyruvate. Reaction R00588.
Step 3: Hydroxypyruvate => D-Glycerate. D-Glycerate + NAD+ <=> Hydroxypyruvate + NADH + H+ (R01388, EC 1.1.1.29). Catalysed by glycerate dehydrogenase: hpr (KCTC52924_02824).
Step 4: D-Glycerate => 2-Phospho-D-glycerate. Reaction R08572.
Step 5: 2-Phospho-D-glycerate <=> Phosphoenolpyruvate. 2-Phospho-D-glycerate <=> Phosphoenolpyruvate + H2O (R00658, EC 4.2.1.11). Catalysed by enolase 1/2/3: eno (KCTC52924_02111).
Step 6: Phosphoenolpyruvate => Oxaloacetate. Orthophosphate + Oxaloacetate <=> H2O + Phosphoenolpyruvate + CO2 (R00345, EC 4.1.1.31). Catalysed by phosphoenolpyruvate carboxylase: ppc (KCTC52924_00807).
Step 7: Oxaloacetate => (S)-Malate. (S)-Malate + NAD+ <=> Oxaloacetate + NADH + H+ (R00342, EC 1.1.1.37). Catalysed by malate dehydrogenase: mdh (KCTC52924_00362).
Step 8: (S)-Malate => L-Malyl-CoA. Reaction R01256.
Step 9: L-Malyl-CoA => Glyoxylate. Reaction R00473.
Step 10: Glyoxylate => Glycine. Reaction R00588.

## Further reactions
Coenzyme M 7-mercaptoheptanoylthreonine-phosphate heterodisulfide => Coenzyme B + Coenzyme M. Coenzyme M 7-mercaptoheptanoylthreonine-phosphate heterodisulfide + Dihydromethanophenazine <=> Coenzyme B + Coenzyme M + Methanophenazine (R04540, EC 1.8.98.1). Catalysed by heterodisulfide reductase subunit D: fadF_2 (KCTC52924_02892).
Acetate <=> Acetyl phosphate. ATP + Acetate <=> ADP + Acetyl phosphate (R00315, EC 2.7.2.1). Catalysed by acetate kinase: ackA (KCTC52924_01418).
Acetyl phosphate <=> Acetyl-CoA. Acetyl-CoA + Orthophosphate <=> CoA + Acetyl phosphate (R00230, EC 2.3.1.8). Catalysed by phosphate acetyltransferase: pta (KCTC52924_01417).
Acetate <=> Acetyl-CoA. ATP + Acetate + CoA <=> AMP + Diphosphate + Acetyl-CoA (R00235, EC 6.2.1.1). Catalysed by acetyl-CoA synthetase: acsA (KCTC52924_00183).
(2R)-3-Sulfolactate => 3-Sulfopyruvate. (2R)-3-Sulfolactate + NAD+ <=> 3-Sulfopyruvate + NADH + H+ (R07136, EC 1.1.1.37). Catalysed by malate dehydrogenase: mdh.
D-Fructose 1,6-bisphosphate => D-Fructose 6-phosphate. D-Fructose 1,6-bisphosphate + H2O <=> D-Fructose 6-phosphate + Orthophosphate (R00762, EC 3.1.3.11). Catalysed by fructose-1,6-bisphosphatase I: fbp (KCTC52924_00887).
3-Phosphonooxypyruvate => O-Phospho-L-serine. O-Phospho-L-serine + 2-Oxoglutarate <=> 3-Phosphonooxypyruvate + L-Glutamate (R04173, EC 2.6.1.52). Catalysed by phosphoserine aminotransferase: serC (KCTC52924_03132).
L-Serine => 5,10-Methylenetetrahydromethanopterin. L-Serine + 5,6,7,8-Tetrahydromethanopterin <=> 5,10-Methylenetetrahydromethanopterin + Glycine + H2O (R09099, EC 2.1.2.1). Catalysed by glycine hydroxymethyltransferase: glyA.
2-Phospho-D-glycerate <=> 3-Phospho-D-glycerate (R01518, EC 5.4.2.12). Catalysed by 2,3-bisphosphoglycerate-independent phosphoglycerate mutase: gpmI_2 (KCTC52924_02212).

## Modules complete in this genome
Formaldehyde assimilation, ribulose monophosphate pathway (M00345)
